# Nitrogen metabolism - Salipiger abyssi
KEGG pathway paby00910
Organism: Salipiger abyssi (Prokaryotes > Bacteria > Alphaproteobacteria > Salipiger)
Genes are placed on KEGG's reference pathway by orthology. The organism may not use every step.
Class: Metabolism > Energy metabolism

The biological process of the nitrogen cycle is a complex interplay among different microorganisms catalyzing different reactions, where nitrogen is found in various oxidation states ranging from +5 in nitrate to -3 in ammonia. The core nitrogen cycle involves four reduction pathways and two oxidation pathways. Nitrogen fixation is the process of reducing atmospheric molecular nitrogen to ammonia, a biologically useful reduced form incorporated into amino acids and other vital compounds. The ability of fixing atmospheric nitrogen by the nitrogenase enzyme complex is present in restricted prokaryotes (diazotrophs). The other reduction pathways are assimilatory nitrate reduction and dissimilatory nitrate reduction both for conversion to ammonia, and denitrification. Denitrification is a respiration in which nitrate or nitrite is reduced as a terminal electron acceptor under low oxygen or anoxic conditions, producing gaseous nitrogen compounds (N2, NO and N2O) to the atmosphere. The two oxidation pathways are nitrification and anaerobic ammonium oxidation (anammox). Nitrification is the oxidation of ammonia (NH3) with oxygen into nitrite followed by the oxidation of nitrite into nitrate. The first step is performed by ammonia-oxidizing microorganisms (e.g., Nitrosomonas and Nitrosococcus) and the second step by nitrite-oxidizing microorganisms (e.g., Nitrobacter). Anammox is a biochemical process of oxidizing ammonium (NH4+) into dinitrogen gas (N2) using nitrite as an electron acceptor. It occurs in the anammoxosome, a membrane bound compartment inside the cytoplasm, of anammox bacteria (e.g., Planctomycetes).

Assimilatory nitrate reduction, nitrate => ammonia (module M00531, complete in this genome):
1. Nitrate <=> Nitrite. Nitrite + Acceptor + H2O <=> Nitrate + Reduced acceptor (R00798, EC 1.7.99.-). Catalysed by assimilatory nitrate reductase catalytic subunit: Ga0080574_TMP1161.
2. Nitrite => Ammonia. Ammonia + 3 NAD+ + 2 H2O <=> Nitrite + 3 NADH + 3 H+ (R00787, EC 1.7.1.4). Catalysed by nitrite reductase [NAD(P)H] small subunit: Ga0080574_TMP1160; nitrite reductase [NAD(P)H] large subunit: Ga0080574_TMP1159. Alternatively: Ammonia + 3 NADP+ + 2 H2O <=> Nitrite + 3 NADPH + 3 H+ (R00789, EC 1.7.1.4). Catalysed by nitrite reductase [NAD(P)H] small subunit: Ga0080574_TMP1160; nitrite reductase [NAD(P)H] large subunit: Ga0080574_TMP1159.

Further reactions:
* Ammonia => L-Glutamine. ATP + L-Glutamate + Ammonia <=> ADP + Orthophosphate + L-Glutamine (R00253, EC 6.3.1.2). Catalysed by glutamine synthetase: Ga0080574_TMP1115, Ga0080574_TMP1391, Ga0080574_TMP1393, Ga0080574_TMP4115, Ga0080574_TMP418, Ga0080574_TMP4713.
* L-Glutamate <=> Ammonia. L-Glutamate + NAD+ + H2O <=> 2-Oxoglutarate + Ammonia + NADH + H+ (R00243, EC 1.4.1.3). Catalysed by glutamate dehydrogenase (NAD(P)+): Ga0080574_TMP3218.
* L-Glutamate <=> Ammonia. L-Glutamate + NADP+ + H2O <=> 2-Oxoglutarate + Ammonia + NADPH + H+ (R00248, EC 1.4.1.13, 1.4.1.3). Catalysed by glutamate dehydrogenase (NAD(P)+): Ga0080574_TMP3218; glutamate synthase (NADPH) large chain: Ga0080574_TMP2894; glutamate synthase (NADPH) small chain: Ga0080574_TMP2896.
* L-Glutamine => L-Glutamate. 2 L-Glutamate + NADP+ <=> L-Glutamine + 2-Oxoglutarate + NADPH + H+ (R00114, EC 1.4.1.13). Catalysed by glutamate synthase (NADPH) large chain: Ga0080574_TMP2894; glutamate synthase (NADPH) small chain: Ga0080574_TMP2896.
* CO2 => HCO3-. HCO3- + H+ <=> CO2 + H2O (R10092, EC 4.2.1.1). Catalysed by carbonic anhydrase: Ga0080574_TMP2062.
* HCO3- + Cyanate => Carbamate. Cyanate + H+ + HCO3- <=> CO2 + Carbamate (R03546, EC 4.2.1.104). Catalysed by cyanate lyase: Ga0080574_TMP2535.

Other genes on the map:
* Ga0080574_TMP1155: nitrate/nitrite transport system substrate-binding protein [K15576]
* Ga0080574_TMP1156: nitrate/nitrite transport system permease protein [K15577]
* Ga0080574_TMP1157: nitrate/nitrite transport system ATP-binding protein [K15578; EC 7.3.2.4]

Compounds on the reference map, across all species:
Oxygen; CO2; Ammonia; L-Glutamate; Formate; L-Glutamine; Nitrite; Carbamoyl phosphate; Hydroxylamine; Nitrate; HCO3-; Formamide; Nitric oxide; Nitrogen; Nitrile; Nitrous oxide; Cyanate; Carbamate; Hydrazine; Nitroalkane

Modules complete in this genome:
* Assimilatory nitrate reduction, nitrate => ammonia (M00531)

Related pathways:
* Arginine biosynthesis; Alanine, aspartate and glutamate metabolism; Cyanoamino acid metabolism; Glyoxylate and dicarboxylate metabolism; Methane metabolism; Other carbon fixation pathways
